UMP biosynthesis via salvage pathway in Companilactobacillus bobalius DSM 19674

Class: Pyrimidine metabolism. Proteins placed by automatic annotation (unreviewed entries).

Sub-pathway: UMP from uracil
Step 1 of 1: uracil phosphoribosyltransferase (EC 2.4.2.9). Genes: upp (FC78_GL001657, A0A0R1KHA3)
  UMP + diphosphate = 5-phospho-alpha-D-ribose 1-diphosphate + uracil [RHEA:13017]
